A KEGG organism pathway
Organism: Mirounga angustirostris (Northern elephant seal) (Eukaryotes > Animals > Mammals > Carnivora)
The steps and any description are KEGG's general ones. This genome's genes are matched to them by orthology.
Only part of this genome's gene assignments is listed here.

Interactions and regulation (reference wiring, genes placed by orthology):
Key: -> activation, -| inhibition, => induced expression, =| repressed expression, --- binding, -+- dissociation, ..> indirect effect, -/- lost interaction, ... state change.
NTNG1 --- LRRC4C
NTN1 -> DCC; the complex of DCC + UNC5A group (UNC5A, UNC5B, UNC5D, UNC5C)
DCC -> PLCG1/PLCG2
DCC -> PTK2 (phosphorylation)
PTK2 -> FYN; SRC
SRC -> RAC1/RAC2
RAC1/RAC2 -> PAK2/PAK3/PAK6
FYN -> RAC1/RAC2
FYN -| RHOA
RHOA -> ROCK1/ROCK2
PLCG1/PLCG2 -> Calcium cation (indirect effect)
Calcium cation -> PPP3CB group (PPP3CB, PPP3CC, PPP3CA, PPP3R2, PPP3R1)
PPP3CB group -> NFATC2/NFATC3/NFATC4 (dephosphorylation)
RGMA -> NEO1
NEO1 -> PTK2
NEO1 --- ARHGEF12
PTK2 -> RHOA (indirect effect)
ROCK1/ROCK2 -> MYL5/MYL9/123852734 [MYL12] (phosphorylation)
PTK2 -> DCC; UNC5A group (phosphorylation)
UNC5A group --- PTPN11/123860196 [PTPN11]
SRC -> DCC; UNC5A group (phosphorylation)
EFNA2 group (EFNA2, EFNA4, EFNA1, EFNA5, EFNA3) -> RASA1; FYN; EPHA1/EPHA2
EPHA1/EPHA2 -> ABL1; RASA1
RASA1 -| HRAS/KRAS/NRAS
HRAS/KRAS/NRAS -> MAPK3/MAPK1 (indirect effect)
ABL1 -> ENAH
EFNB2/EFNB1/EFNB3 -> EPHB2/EPHB4
EPHB2/EPHB4 -> ABL1; RASA1
CXCL12 -> CXCR4
CXCR4 -> GNAI2/GNAI1/GNAI3
SLIT1 -> ROBO1
ROBO1 -> PAK2/PAK3/PAK6
PAK2/PAK3/PAK6 -> RAC1/RAC2
SLIT2 -> ROBO1
ABL1 -> ENAH; ROBO1 (phosphorylation)
RRAS -> RHOA
RHOA -> RAF1 (indirect effect)
FES -> PLXNA4 group (PLXNA4, PLXNA2, PLXNA3, PLXNA1); DPYSL2 (phosphorylation)
PLXNA4 group -> RAC1/RAC2
PAK2/PAK3/PAK6 -> LIMK1/LIMK2 (phosphorylation)
LIMK1/LIMK2 -| CFL1/CFL2 (phosphorylation)
FYN -> PLXNA4 group; CDK5 (phosphorylation)
CDK5 -> DPYSL2 (phosphorylation)
RHOD --- PLXNA4 group
GSK3B -> DPYSL2 (phosphorylation)
SEMA7A -> PLXNC1; ITGB1
ITGB1 -> PTK2 (indirect effect)
PTK2 -> MAPK3/MAPK1 (indirect effect)
ARHGEF12 -> RHOA
SHH -> PTCH1; BOC
PTCH1 -> SMO
SMO -> 123853847 [PRKCA]
SMO -> Calcium cation (indirect effect)
Calcium cation -> 123853847 [PRKCA]
123853847 [PRKCA] -> ILK/123836427 [ILK] (phosphorylation)
BOC -> SMO
SMO -> FYN/SRC (phosphorylation, indirect effect)
WNT5A/WNT5B -> FZD3; RYK
RYK -> Calcium cation (indirect effect)
Calcium cation -> CAMK2B group (CAMK2B, CAMK2G, CAMK2D, CAMK2A)
FZD3 -> Calcium cation (indirect effect)
WNT4 -> FZD3
FZD3 -> PIK3CD group (PIK3CD, PIK3CA, PIK3CB, PIK3R2, PIK3R1, PIK3R3) (indirect effect)
the complex of BMP7 + GDF7 -> the complex of BMPR1B + BMPR2
the complex of BMPR1B + BMPR2 -> LIMK1
LIMK1 -| CFL1/CFL2 (phosphorylation)
TRPC4/TRPC6 -> BMPR2
PPP3CB group -> SSH1/SSH2/SSH3
SSH1/SSH2/SSH3 -> CFL1/CFL2 (dephosphorylation)
the complex of PARD6B/PARD6G/PARD6A + PARD3 -| GSK3B (phosphorylation)
PARD3 --- PARD6B/PARD6G/PARD6A

Genes:
WNT4 (123859989): wingless-type MMTV integration site family, member 4 [K00408]
WNT5A (123833703): wingless-type MMTV integration site family, member 5 [K00444]
WNT5B (123844085): wingless-type MMTV integration site family, member 5 [K00444]
PIK3CD (123860097): phosphatidylinositol-4,5-bisphosphate 3-kinase catalytic subunit alpha/beta/delta [K00922; EC 2.7.1.153]
PIK3CA (123863609): phosphatidylinositol-4,5-bisphosphate 3-kinase catalytic subunit alpha/beta/delta [K00922; EC 2.7.1.153]
PIK3CB (123863778): phosphatidylinositol-4,5-bisphosphate 3-kinase catalytic subunit alpha/beta/delta [K00922; EC 2.7.1.153]
PLCG1 (123851785): phosphatidylinositol phospholipase C, gamma-1 [K01116; EC 3.1.4.11]
CDK5 (123835178): cyclin-dependent kinase 5 [K02090; EC 2.7.11.22]
FZD3 (123848060): frizzled 3 [K02329]
PIK3R2 (123833933): phosphoinositide-3-kinase regulatory subunit alpha/beta/delta [K02649]
PIK3R1 (123858722): phosphoinositide-3-kinase regulatory subunit alpha/beta/delta [K02649]
PIK3R3 (123859654): phosphoinositide-3-kinase regulatory subunit alpha/beta/delta [K02649]
123853847: classical protein kinase C alpha type [K02677; EC 2.7.11.13]
HRAS (123856809): GTPase HRas [K02833]
GSK3B (123863417): glycogen synthase kinase 3 beta [K03083; EC 2.7.11.26]
CXCR4 (123839456): C-X-C chemokine receptor type 4 [K04189]
PARD3 (123844116): partitioning defective protein 3 [K04237]
PPP3CB (123846548): serine/threonine-protein phosphatase 2B catalytic subunit [K04348; EC 3.1.3.16]
PPP3CC (123848019): serine/threonine-protein phosphatase 2B catalytic subunit [K04348; EC 3.1.3.16]
PPP3CA (123848360): serine/threonine-protein phosphatase 2B catalytic subunit [K04348; EC 3.1.3.16]
RASA1 (123859698): Ras GTPase-activating protein 1 [K04352]
RAF1 (123833543): RAF proto-oncogene serine/threonine-protein kinase [K04366; EC 2.7.11.1]
MAPK3 (123844599): mitogen-activated protein kinase 1/3 [K04371; EC 2.7.11.24]
MAPK1 (123852845): mitogen-activated protein kinase 1/3 [K04371; EC 2.7.11.24]
RAC1 (123844877): Ras-related C3 botulinum toxin substrate 1 [K04392]
PAK2 (123863490): p21-activated kinase 2 [K04410; EC 2.7.11.1]
RHOA (123833800): Ras homolog gene family, member A [K04513]
ROCK1 (123852718): Rho-associated protein kinase 1 [K04514; EC 2.7.11.39]
CAMK2B (123835770): calcium/calmodulin-dependent protein kinase (CaM kinase) II [K04515; EC 2.7.11.17]
CAMK2G (123846557): calcium/calmodulin-dependent protein kinase (CaM kinase) II [K04515; EC 2.7.11.17]
CAMK2D (123848304): calcium/calmodulin-dependent protein kinase (CaM kinase) II [K04515; EC 2.7.11.17]
CAMK2A (123863362): calcium/calmodulin-dependent protein kinase (CaM kinase) II [K04515; EC 2.7.11.17]
GNAI2 (123833777): guanine nucleotide-binding protein G(i) subunit alpha [K04630]
GNAI1 (123835637): guanine nucleotide-binding protein G(i) subunit alpha [K04630]
GNAI3 (123859290): guanine nucleotide-binding protein G(i) subunit alpha [K04630]
BMPR2 (123838941): bone morphogenetic protein receptor type-2 [K04671; EC 2.7.11.30]
TRPC4 (123839665): transient receptor potential cation channel subfamily C member 4 [K04967]
TRPC6 (123857894): transient receptor potential cation channel subfamily C member 6 [K04969]
MET (123835365): proto-oncogene tyrosine-protein kinase Met [K05099; EC 2.7.10.1]
EPHA1 (123835215): Eph receptor A1 [K05102; EC 2.7.10.1]
EPHA2 (123860034): Eph receptor A2 [K05103; EC 2.7.10.1]
EPHB2 (123859981): Eph receptor B2 [K05111; EC 2.7.10.1]
EPHB4 (123844793): Eph receptor B4 [K05113; EC 2.7.10.1]
RYK (123863808): RYK receptor-like tyrosine kinase [K05128; EC 2.7.10.1]
EFNA2 (123834317): ephrin-A [K05462]
EFNA4 (123845762): ephrin-A [K05462]
EFNA1 (123845763): ephrin-A [K05462]
EFNA5 (123860988): ephrin-A [K05462]
EFNA3 (135364686): ephrin-A [K05462]
EFNB2 (123839885): ephrin-B [K05463]
EFNB1 (123847126): ephrin-B [K05463]
EFNB3 (123853601): ephrin-B [K05463]
FYN (123836361): tyrosine-protein kinase Fyn [K05703; EC 2.7.10.2]
SRC (123851763): tyrosine-protein kinase Src [K05704; EC 2.7.10.2]
ITGB1 (123844125): integrin beta 1 [K05719]
PTK2 (123858692): focal adhesion kinase 1 [K05725; EC 2.7.10.2]
PAK3 (123848789): p21-activated kinase 3 [K05733; EC 2.7.11.1]
PAK6 (123862349): p21-activated kinase 6 [K05735; EC 2.7.11.1]
LIMK1 (123844730): LIM domain kinase 1 [K05743; EC 2.7.11.1]
LIMK2 (123852897): LIM domain kinase 2 [K05744; EC 2.7.11.1]
ENAH (123846336): enabled [K05746]
CFL1 (123856945): cofilin [K05765]
CFL2 (123861518): cofilin [K05765]
SSH1 (123852976): protein phosphatase slingshot [K05766; EC 3.1.3.16, 3.1.3.48]
SSH2 (123854352): protein phosphatase slingshot [K05766; EC 3.1.3.16, 3.1.3.48]
SSH3 (123856905): protein phosphatase slingshot [K05766; EC 3.1.3.16, 3.1.3.48]
PLCG2 (123855225): phosphatidylinositol phospholipase C, gamma-2 [K05859; EC 3.1.4.11]
PARD6B (123851895): partitioning defective protein 6 [K06093]
PARD6G (123852475): partitioning defective protein 6 [K06093]
PARD6A (123855351): partitioning defective protein 6 [K06093]
PTCH1 (123849615): patched 1 [K06225]
SMO (123835324): smoothened [K06226]
PPP3R2 (123849856): serine/threonine-protein phosphatase 2B regulatory subunit [K06268]
PPP3R1 (123851224): serine/threonine-protein phosphatase 2B regulatory subunit [K06268]
123836427: integrin-linked kinase [K06272; EC 2.7.11.1]
ILK (123857421): integrin-linked kinase [K06272; EC 2.7.11.1]
SEMA4A (123845795): semaphorin 4 [K06521]
SEMA4G (123846771): semaphorin 4 [K06521]
SEMA4D (123850219): semaphorin 4 [K06521]
SEMA4F (123851138): semaphorin 4 [K06521]
SEMA4C (123851384): semaphorin 4 [K06521]
SEMA4B (123860876): semaphorin 4 [K06521]
SEMA7A (123862057): semaphorin 7 [K06529]
L1CAM (123850818): L1 cell adhesion molecule [K06550]
PLXNC1 (123843428): plexin C [K06572]
ABL1 (123850087): abelson tyrosine-protein kinase 1 [K06619; EC 2.7.10.2]
ROBO1 (123863296): roundabout, axon guidance receptor 1 [K06753]
DCC (123853233): deleted in colorectal carcinoma [K06765]
NEO1 (123861028): neogenin [K06766]
PLXNA4 (123835293): plexin A [K06820]
PLXNA2 (123846077): plexin A [K06820]
PLXNA3 (123850960): plexin A [K06820]
PLXNA1 (123864006): plexin A [K06820]
SLIT1 (123846719): slit 1 [K06838]
SLIT2 (123848685): slit 2 [K06839]
SEMA3G (123833730): semaphorin 3 [K06840]
SEMA3B (123833776): semaphorin 3 [K06840]
SEMA3F (123833779): semaphorin 3 [K06840]
SEMA3D (123835623): semaphorin 3 [K06840]
SEMA3A (123835625): semaphorin 3 [K06840]
SEMA3E (123835628): semaphorin 3 [K06840]
SEMA3C (123835824): semaphorin 3 [K06840]
SEMA5A (123834471): semaphorin 5 [K06841]
SEMA5B (123862850): semaphorin 5 [K06841]
SEMA6B (123834209): semaphorin 6 [K06842]
SEMA6A (123855590): semaphorin 6 [K06842]
SEMA6C (123859124): semaphorin 6 [K06842]
SEMA6D (123861247): semaphorin 6 [K06842]
NTN1 (123854527): netrin 1 [K06843]
NTN3 (123842226): netrin 3 [K06844]
NTN4 (123843418): netrin 4 [K06845]
PTPN11 (123853059): tyrosine-protein phosphatase non-receptor type 11 [K07293; EC 3.1.3.48]
123860196: tyrosine-protein phosphatase non-receptor type 11 [K07293; EC 3.1.3.48]
UNC5A (123835407): netrin receptor unc-5 [K07521]
UNC5B (123846524): netrin receptor unc-5 [K07521]
UNC5D (123847930): netrin receptor unc-5 [K07521]
UNC5C (123848382): netrin receptor unc-5 [K07521]
NTNG1 (123859317): netrin-G1 [K07522]
LRRC4C (123857225): netrin-G1 ligand [K07523]
FES (123860866): tyrosine-protein kinase Fes/Fps [K07527; EC 2.7.10.2]
DPYSL2 (123848046): dihydropyrimidinase-related protein 2 [K07528]
RHOD (123856910): Ras homolog gene family, member D [K07530]
ARHGEF12 (123857724): Rho guanine nucleotide exchange factor 12 [K07532]
KRAS (123840607): GTPase KRas [K07827]
NRAS (123859231): GTPase NRas [K07828]
RRAS (123855871): Ras-related protein R-Ras [K07829]
RAC2 (123843284): Ras-related C3 botulinum toxin substrate 2 [K07860]
CXCL12 (123846640): C-X-C motif chemokine 12 [K10031]
SHH (123835872): sonic hedgehog [K11988]
MYL5 (123848797): myosin regulatory light chain 5 [K12753]
MYL9 (123851744): myosin regulatory light chain 9 [K12755]
123852734: myosin regulatory light polypeptide 9 isoform X2 [K12757]
BMPR1B (123848383): bone morphogenetic protein receptor type-1B [K13578; EC 2.7.11.30]
NTNG2 (123849270): netrin-G2 [K16359]
BMP7 (123851913): bone morphogenetic protein 7 [K16621]
NFATC2 (123852123): nuclear factor of activated T-cells, cytoplasmic 2 [K17332]
NFATC3 (123855331): nuclear factor of activated T-cells, cytoplasmic 3 [K17333]
NFATC4 (123861483): nuclear factor of activated T-cells, cytoplasmic 4 [K17334]
ROCK2 (123850829): Rho-associated protein kinase 2 [K17388; EC 2.7.11.39]
GDF7 (123850424): growth differentiation factor 7 [K20013]
BOC (123863383): brother of CDO [K20020]
RGMA (123860912): repulsive guidance molecule A [K23096]

Name of this pathway: Axon guidance - Mirounga angustirostris (Northern elephant seal)
KEGG pathway mano04360
Class: Organismal Systems > Development and regeneration
